Organism: Setaria viridis
Source: MapMan bin assignment (PLAZA 5.0)

Genes assigned to this bin (2):
- LOC117857985 (25.3 kDa vesicle transport protein SEC22-1)
- LOC117858719 (25.3 kDa vesicle transport protein SEC22-1)

MapMan bin: Vesicle trafficking > post-Golgi trafficking > target membrane fusion > membrane fusion complexes > R-type SNARE longin components > SEC22-group component
Identifier: 22.3.5.1.5.3
Parent bin: Vesicle trafficking > post-Golgi trafficking > target membrane fusion > membrane fusion complexes > R-type SNARE longin components
